Organism: Capsella rubella
Source: PlantRegMap (part 2 of 2)
Method: promoter scan with the factor's binding motif, no further support

Genes with the motif in their promoter, continued:
Carubv10014257m.g, Carubv10022267m.g, Carubv10026635m.g, Carubv10015403m.g, Carubv10006757m.g, Carubv10028432m.g, Carubv10010859m.g, Carubv10004287m.g, Carubv10007000m.g, Carubv10023969m.g, Carubv10011733m.g, Carubv10018928m.g, Carubv10026682m.g, Carubv10028491m.g, Carubv10011587m.g, Carubv10013865m.g, Carubv10026034m.g, Carubv10010377m.g, Carubv10019360m.g, Carubv10009061m.g, Carubv10009015m.g, Carubv10018425m.g, Carubv10009619m.g, Carubv10021538m.g, Carubv10018602m.g,
Carubv10026481m.g, Carubv10027985m.g, Carubv10000311m.g, Carubv10014186m.g, Carubv10005515m.g, Carubv10003031m.g, Carubv10003888m.g, Carubv10017095m.g, Carubv10006302m.g, Carubv10018681m.g, Carubv10006955m.g, Carubv10027862m.g, Carubv10012103m.g, Carubv10009803m.g, Carubv10018031m.g, Carubv10015561m.g, Carubv10012101m.g, Carubv10024500m.g, Carubv10016200m.g, Carubv10005242m.g, Carubv10027417m.g, Carubv10011283m.g, Carubv10028664m.g, Carubv10015866m.g, Carubv10015872m.g,
Carubv10019567m.g, Carubv10016892m.g, Carubv10015798m.g, Carubv10001931m.g, Carubv10001641m.g, Carubv10022371m.g, Carubv10000342m.g, Carubv10012099m.g, Carubv10009591m.g, Carubv10012604m.g, Carubv10010239m.g, Carubv10017704m.g, Carubv10018820m.g, Carubv10004479m.g, Carubv10007501m.g, Carubv10000893m.g, Carubv10021392m.g, Carubv10016855m.g, Carubv10006433m.g, Carubv10020425m.g, Carubv10002563m.g, Carubv10019110m.g, Carubv10022279m.g, Carubv10007131m.g, Carubv10026392m.g,
Carubv10021735m.g, Carubv10011825m.g, Carubv10011301m.g, Carubv10024826m.g, Carubv10026459m.g, Carubv10007706m.g, Carubv10016825m.g, Carubv10022926m.g, Carubv10027423m.g, Carubv10001893m.g, Carubv10009851m.g, Carubv10001978m.g, Carubv10016003m.g, Carubv10025398m.g, Carubv10005124m.g, Carubv10013252m.g, Carubv10015473m.g, Carubv10028238m.g, Carubv10017559m.g, Carubv10008567m.g, Carubv10016780m.g, Carubv10027829m.g, Carubv10000401m.g, Carubv10022856m.g, Carubv10019377m.g,
Carubv10017938m.g, Carubv10002247m.g, Carubv10025760m.g, Carubv10007119m.g, Carubv10012500m.g, Carubv10003289m.g, Carubv10028513m.g, Carubv10004336m.g, Carubv10028503m.g, Carubv10001245m.g, Carubv10013169m.g, Carubv10014756m.g, Carubv10018693m.g, Carubv10012217m.g, Carubv10003000m.g, Carubv10002126m.g, Carubv10005188m.g, Carubv10028384m.g, Carubv10024166m.g, Carubv10000350m.g, Carubv10015092m.g, Carubv10026815m.g, Carubv10006396m.g, Carubv10017008m.g, Carubv10019472m.g,
Carubv10003301m.g, Carubv10002816m.g, Carubv10021546m.g, Carubv10021726m.g, Carubv10001929m.g, Carubv10012727m.g, Carubv10010284m.g, Carubv10008484m.g, Carubv10015378m.g, Carubv10018944m.g, Carubv10014510m.g, Carubv10001782m.g, Carubv10018094m.g, Carubv10007028m.g, Carubv10025227m.g, Carubv10027565m.g, Carubv10014445m.g, Carubv10014561m.g, Carubv10003670m.g, Carubv10023647m.g, Carubv10004839m.g, Carubv10025569m.g, Carubv10008822m.g, Carubv10000508m.g, Carubv10018296m.g,
Carubv10025656m.g, Carubv10027136m.g, Carubv10010799m.g, Carubv10024003m.g, Carubv10019343m.g, Carubv10024178m.g, Carubv10007703m.g, Carubv10027978m.g, Carubv10027646m.g, Carubv10008981m.g, Carubv10025477m.g, Carubv10019919m.g, Carubv10005744m.g, Carubv10010619m.g, Carubv10020469m.g, Carubv10009738m.g, Carubv10011292m.g, Carubv10024466m.g, Carubv10020105m.g, Carubv10025685m.g, Carubv10013152m.g, Carubv10020692m.g, Carubv10004341m.g, Carubv10024530m.g, Carubv10014586m.g,
Carubv10002867m.g, Carubv10009793m.g, Carubv10028628m.g, Carubv10025254m.g, Carubv10009443m.g, Carubv10003392m.g, Carubv10000754m.g, Carubv10025669m.g, Carubv10013190m.g, Carubv10021640m.g, Carubv10025110m.g, Carubv10026572m.g, Carubv10005788m.g, Carubv10018679m.g, Carubv10028303m.g, Carubv10007987m.g, Carubv10010516m.g, Carubv10007715m.g, Carubv10000869m.g, Carubv10007347m.g, Carubv10007019m.g, Carubv10012383m.g, Carubv10021128m.g, Carubv10027562m.g, Carubv10006937m.g,
Carubv10006700m.g, Carubv10000197m.g, Carubv10027475m.g, Carubv10022174m.g, Carubv10019459m.g, Carubv10014682m.g, Carubv10013834m.g, Carubv10002424m.g, Carubv10023142m.g, Carubv10025490m.g, Carubv10010697m.g, Carubv10018438m.g, Carubv10009053m.g, Carubv10024924m.g, Carubv10025158m.g, Carubv10007241m.g, Carubv10009317m.g, Carubv10023134m.g, Carubv10016871m.g, Carubv10009477m.g, Carubv10019452m.g, Carubv10028526m.g, Carubv10024818m.g, Carubv10011333m.g, Carubv10024413m.g,
Carubv10007478m.g, Carubv10027196m.g, Carubv10006214m.g, Carubv10017173m.g, Carubv10003556m.g, Carubv10008153m.g, Carubv10004403m.g, Carubv10022343m.g, Carubv10013702m.g, Carubv10002434m.g, Carubv10003864m.g, Carubv10028471m.g, Carubv10006728m.g, Carubv10027360m.g, Carubv10005937m.g, Carubv10022418m.g, Carubv10025435m.g, Carubv10025632m.g, Carubv10021249m.g, Carubv10018020m.g, Carubv10002589m.g, Carubv10001138m.g, Carubv10027469m.g, Carubv10026312m.g, Carubv10005703m.g,
Carubv10006925m.g, Carubv10021733m.g, Carubv10001898m.g, Carubv10001676m.g, Carubv10005295m.g, Carubv10019872m.g, Carubv10022224m.g, Carubv10003519m.g, Carubv10022029m.g, Carubv10003205m.g, Carubv10017586m.g, Carubv10013861m.g, Carubv10019647m.g, Carubv10027335m.g, Carubv10010941m.g, Carubv10024725m.g, Carubv10015957m.g, Carubv10018434m.g, Carubv10021420m.g, Carubv10021190m.g, Carubv10011924m.g, Carubv10011081m.g, Carubv10008553m.g, Carubv10026936m.g, Carubv10006996m.g,
Carubv10006523m.g, Carubv10012397m.g, Carubv10002232m.g, Carubv10007635m.g, Carubv10011913m.g, Carubv10002898m.g, Carubv10007062m.g, Carubv10018883m.g, Carubv10009157m.g, Carubv10016620m.g, Carubv10011461m.g, Carubv10028061m.g, Carubv10013895m.g, Carubv10019968m.g, Carubv10000851m.g, Carubv10015976m.g, Carubv10008126m.g, Carubv10026137m.g, Carubv10017403m.g, Carubv10005068m.g, Carubv10023566m.g, Carubv10003520m.g, Carubv10019046m.g, Carubv10028034m.g, Carubv10003335m.g,
Carubv10020379m.g, Carubv10011032m.g, Carubv10006698m.g, Carubv10020461m.g, Carubv10012865m.g, Carubv10021533m.g, Carubv10024499m.g, Carubv10002982m.g, Carubv10013931m.g, Carubv10024983m.g, Carubv10026808m.g, Carubv10005841m.g, Carubv10003561m.g, Carubv10011629m.g, Carubv10007216m.g, Carubv10010489m.g, Carubv10023871m.g, Carubv10027348m.g, Carubv10019185m.g, Carubv10005949m.g, Carubv10006802m.g, Carubv10003682m.g, Carubv10019589m.g, Carubv10007850m.g, Carubv10027553m.g,
Carubv10000977m.g, Carubv10000628m.g, Carubv10005132m.g, Carubv10007727m.g, Carubv10000622m.g, Carubv10017983m.g, Carubv10016837m.g, Carubv10010408m.g, Carubv10016095m.g, Carubv10011709m.g, Carubv10008341m.g, Carubv10021635m.g, Carubv10026220m.g, Carubv10018654m.g, Carubv10013778m.g, Carubv10025596m.g, Carubv10027552m.g, Carubv10006731m.g, Carubv10012145m.g, Carubv10003137m.g, Carubv10001993m.g, Carubv10018151m.g, Carubv10014523m.g, Carubv10004017m.g, Carubv10012879m.g,
Carubv10005779m.g, Carubv10015865m.g, Carubv10009505m.g, Carubv10007256m.g, Carubv10014784m.g, Carubv10005125m.g, Carubv10021091m.g, Carubv10027980m.g, Carubv10015576m.g, Carubv10008608m.g, Carubv10027821m.g, Carubv10022440m.g, Carubv10022571m.g, Carubv10017083m.g, Carubv10026978m.g, Carubv10017769m.g, Carubv10018407m.g, Carubv10018849m.g, Carubv10010495m.g, Carubv10012126m.g, Carubv10018892m.g, Carubv10012715m.g, Carubv10027587m.g, Carubv10002605m.g, Carubv10015577m.g,
Carubv10001615m.g, Carubv10024445m.g, Carubv10024752m.g, Carubv10021451m.g, Carubv10024861m.g, Carubv10019405m.g, Carubv10023230m.g, Carubv10008334m.g, Carubv10021386m.g, Carubv10023480m.g, Carubv10003479m.g, Carubv10026955m.g, Carubv10011273m.g, Carubv10004705m.g, Carubv10012779m.g, Carubv10020842m.g, Carubv10021367m.g, Carubv10024949m.g, Carubv10001076m.g, Carubv10017612m.g, Carubv10002390m.g, Carubv10007728m.g, Carubv10015655m.g, Carubv10024638m.g, Carubv10007039m.g,
Carubv10013552m.g, Carubv10015735m.g, Carubv10015993m.g, Carubv10021365m.g, Carubv10017408m.g, Carubv10003064m.g, Carubv10002930m.g, Carubv10012466m.g, Carubv10016396m.g, Carubv10023113m.g, Carubv10028420m.g, Carubv10021245m.g, Carubv10020477m.g, Carubv10008939m.g, Carubv10017716m.g, Carubv10022147m.g, Carubv10014670m.g, Carubv10006810m.g, Carubv10023129m.g, Carubv10003944m.g, Carubv10008483m.g, Carubv10011815m.g, Carubv10019063m.g, Carubv10025204m.g, Carubv10000294m.g,
Carubv10013203m.g, Carubv10000097m.g, Carubv10012676m.g, Carubv10010974m.g, Carubv10018566m.g, Carubv10003437m.g, Carubv10026133m.g, Carubv10011957m.g, Carubv10016357m.g, Carubv10008575m.g, Carubv10025307m.g, Carubv10009385m.g, Carubv10026432m.g, Carubv10010216m.g, Carubv10013038m.g, Carubv10007245m.g, Carubv10021744m.g, Carubv10020110m.g, Carubv10006967m.g, Carubv10015396m.g, Carubv10013959m.g, Carubv10016472m.g, Carubv10016512m.g, Carubv10025324m.g, Carubv10002098m.g,
Carubv10015280m.g, Carubv10011737m.g, Carubv10009062m.g, Carubv10022748m.g, Carubv10013878m.g, Carubv10006075m.g, Carubv10010459m.g, Carubv10004381m.g, Carubv10026159m.g, Carubv10020653m.g, Carubv10000122m.g, Carubv10015292m.g, Carubv10003509m.g, Carubv10012136m.g, Carubv10010268m.g, Carubv10019187m.g, Carubv10004482m.g, Carubv10028462m.g, Carubv10021683m.g, Carubv10027020m.g, Carubv10009411m.g, Carubv10019861m.g, Carubv10026785m.g, Carubv10004491m.g, Carubv10021033m.g,
Carubv10003614m.g, Carubv10003863m.g, Carubv10023123m.g, Carubv10024122m.g, Carubv10008925m.g, Carubv10013371m.g, Carubv10011770m.g, Carubv10015937m.g, Carubv10025411m.g, Carubv10003882m.g, Carubv10016687m.g, Carubv10015448m.g, Carubv10018573m.g, Carubv10001838m.g, Carubv10011519m.g, Carubv10028314m.g, Carubv10013823m.g, Carubv10019705m.g, Carubv10008673m.g, Carubv10013880m.g, Carubv10001476m.g, Carubv10012644m.g, Carubv10004892m.g, Carubv10001497m.g, Carubv10020846m.g,
Carubv10019350m.g, Carubv10019215m.g, Carubv10026986m.g, Carubv10003384m.g, Carubv10023870m.g, Carubv10001747m.g, Carubv10004780m.g, Carubv10025969m.g, Carubv10015716m.g, Carubv10005610m.g, Carubv10021622m.g, Carubv10019324m.g, Carubv10017216m.g, Carubv10023867m.g, Carubv10028055m.g, Carubv10022598m.g, Carubv10020111m.g, Carubv10023005m.g, Carubv10007198m.g, Carubv10017226m.g, Carubv10006913m.g, Carubv10006147m.g, Carubv10018129m.g, Carubv10018551m.g, Carubv10017683m.g,
Carubv10013499m.g, Carubv10016445m.g, Carubv10011929m.g, Carubv10008914m.g, Carubv10027394m.g, Carubv10019465m.g, Carubv10008775m.g, Carubv10005778m.g, Carubv10010570m.g, Carubv10012889m.g, Carubv10023389m.g, Carubv10003002m.g, Carubv10028594m.g, Carubv10020394m.g, Carubv10016086m.g, Carubv10021970m.g, Carubv10018692m.g, Carubv10005082m.g, Carubv10006455m.g, Carubv10011616m.g, Carubv10022457m.g, Carubv10005360m.g, Carubv10008626m.g, Carubv10013264m.g, Carubv10015669m.g,
Carubv10007502m.g, Carubv10026913m.g, Carubv10025671m.g, Carubv10027031m.g, Carubv10016591m.g, Carubv10000215m.g, Carubv10003023m.g, Carubv10003232m.g, Carubv10028285m.g, Carubv10022480m.g, Carubv10000329m.g, Carubv10014357m.g, Carubv10006481m.g, Carubv10001377m.g, Carubv10010203m.g, Carubv10007214m.g, Carubv10009479m.g, Carubv10009013m.g, Carubv10028002m.g, Carubv10018123m.g, Carubv10022242m.g, Carubv10022554m.g, Carubv10015481m.g, Carubv10005086m.g, Carubv10011904m.g,
Carubv10021208m.g, Carubv10014328m.g, Carubv10012493m.g, Carubv10027627m.g, Carubv10021711m.g, Carubv10027757m.g, Carubv10017069m.g, Carubv10018580m.g, Carubv10011956m.g, Carubv10025059m.g, Carubv10006965m.g, Carubv10028229m.g, Carubv10012355m.g, Carubv10004825m.g, Carubv10028699m.g, Carubv10010493m.g, Carubv10022227m.g, Carubv10008942m.g, Carubv10005697m.g, Carubv10012884m.g, Carubv10002565m.g, Carubv10021885m.g, Carubv10015656m.g, Carubv10012538m.g, Carubv10012624m.g,
Carubv10026965m.g, Carubv10006730m.g, Carubv10026071m.g, Carubv10024704m.g, Carubv10019544m.g, Carubv10007857m.g, Carubv10002542m.g, Carubv10024952m.g, Carubv10007321m.g, Carubv10006410m.g, Carubv10015230m.g, Carubv10008803m.g, Carubv10000083m.g, Carubv10021824m.g, Carubv10007408m.g, Carubv10001242m.g, Carubv10022046m.g, Carubv10025768m.g, Carubv10018993m.g, Carubv10004509m.g, Carubv10009724m.g, Carubv10016835m.g, Carubv10019354m.g, Carubv10003945m.g, Carubv10002203m.g,
Carubv10024100m.g, Carubv10025694m.g, Carubv10022273m.g, Carubv10011406m.g, Carubv10001002m.g, Carubv10002564m.g, Carubv10002297m.g, Carubv10018688m.g, Carubv10011779m.g, Carubv10011847m.g, Carubv10003078m.g, Carubv10022132m.g, Carubv10016190m.g, Carubv10016109m.g, Carubv10027533m.g, Carubv10006971m.g, Carubv10023695m.g, Carubv10023664m.g, Carubv10006972m.g, Carubv10020709m.g, Carubv10007372m.g, Carubv10020973m.g, Carubv10003725m.g, Carubv10021681m.g, Carubv10007057m.g,
Carubv10003280m.g, Carubv10025836m.g, Carubv10010362m.g, Carubv10002363m.g, Carubv10006200m.g, Carubv10010465m.g, Carubv10012731m.g, Carubv10009558m.g, Carubv10000693m.g, Carubv10026271m.g, Carubv10001665m.g, Carubv10018690m.g, Carubv10002709m.g, Carubv10010997m.g, Carubv10001313m.g, Carubv10015628m.g, Carubv10020135m.g, Carubv10013867m.g, Carubv10010867m.g, Carubv10018904m.g, Carubv10015375m.g, Carubv10020220m.g, Carubv10021404m.g, Carubv10022775m.g, Carubv10025626m.g,
Carubv10019560m.g, Carubv10010418m.g, Carubv10006959m.g, Carubv10001419m.g, Carubv10013524m.g, Carubv10027635m.g, Carubv10023002m.g, Carubv10007530m.g, Carubv10013578m.g, Carubv10011743m.g, Carubv10013787m.g, Carubv10007678m.g, Carubv10014912m.g, Carubv10008744m.g, Carubv10014107m.g, Carubv10020593m.g, Carubv10014551m.g, Carubv10009476m.g, Carubv10012974m.g, Carubv10023970m.g, Carubv10025297m.g, Carubv10002980m.g, Carubv10020707m.g, Carubv10027653m.g, Carubv10027214m.g,
Carubv10000573m.g, Carubv10011082m.g, Carubv10001966m.g, Carubv10003191m.g, Carubv10022810m.g, Carubv10015526m.g, Carubv10012420m.g, Carubv10023125m.g, Carubv10019434m.g, Carubv10003150m.g, Carubv10003733m.g, Carubv10002064m.g, Carubv10001823m.g, Carubv10008122m.g, Carubv10006615m.g, Carubv10016537m.g, Carubv10012285m.g, Carubv10015460m.g, Carubv10000563m.g, Carubv10012874m.g, Carubv10025302m.g, Carubv10006487m.g, Carubv10008236m.g, Carubv10022382m.g, Carubv10000769m.g,
Carubv10012789m.g, Carubv10013099m.g, Carubv10021580m.g, Carubv10023713m.g, Carubv10026130m.g, Carubv10002446m.g, Carubv10007015m.g, Carubv10022427m.g, Carubv10024378m.g, Carubv10019547m.g, Carubv10017508m.g, Carubv10014243m.g, Carubv10024383m.g, Carubv10012011m.g, Carubv10005799m.g, Carubv10011890m.g, Carubv10009522m.g, Carubv10018028m.g, Carubv10013805m.g, Carubv10008467m.g, Carubv10014557m.g, Carubv10021317m.g, Carubv10009438m.g, Carubv10007912m.g, Carubv10003060m.g,
Carubv10011351m.g, Carubv10011711m.g, Carubv10017457m.g, Carubv10021518m.g, Carubv10014890m.g, Carubv10007064m.g, Carubv10028373m.g, Carubv10001894m.g, Carubv10019005m.g, Carubv10015998m.g, Carubv10017649m.g, Carubv10018526m.g, Carubv10016517m.g, Carubv10009341m.g, Carubv10021480m.g, Carubv10024721m.g, Carubv10002432m.g, Carubv10016422m.g, Carubv10008253m.g, Carubv10025957m.g, Carubv10028186m.g, Carubv10010703m.g, Carubv10010175m.g, Carubv10020374m.g, Carubv10022077m.g,
Carubv10003270m.g, Carubv10008238m.g, Carubv10002429m.g, Carubv10007048m.g, Carubv10025499m.g, Carubv10015718m.g, Carubv10011460m.g, Carubv10012954m.g, Carubv10021030m.g, Carubv10002831m.g, Carubv10016788m.g, Carubv10005467m.g, Carubv10025231m.g, Carubv10000883m.g, Carubv10028600m.g, Carubv10026624m.g, Carubv10018317m.g, Carubv10023785m.g, Carubv10022537m.g, Carubv10016346m.g, Carubv10002403m.g, Carubv10020408m.g, Carubv10014649m.g, Carubv10024798m.g, Carubv10003935m.g,
Carubv10011132m.g, Carubv10025265m.g, Carubv10020219m.g, Carubv10006371m.g, Carubv10015198m.g, Carubv10018344m.g, Carubv10007561m.g, Carubv10027072m.g, Carubv10022142m.g, Carubv10000123m.g, Carubv10021782m.g, Carubv10007980m.g, Carubv10003566m.g, Carubv10028391m.g, Carubv10015688m.g, Carubv10022673m.g, Carubv10007297m.g

Regulon: Carubv10027108m.g targets
